Organism: Buttiauxella brennerae ATCC 51605. Proteins placed by automatic annotation (unreviewed entries).

Sub-pathway: (4-hydroxyphenyl)pyruvate from prephenate (NAD(+) route)
Step 1 of 1: prephenate dehydrogenase (EC 1.3.1.12); chorismate mutase (EC 5.4.99.5). Genes: M975_2815 (A0A1B7IL96)
  prephenate + NAD(+) = 3-(4-hydroxyphenyl)pyruvate + CO2 + NADH [RHEA:13869]
  chorismate = prephenate [RHEA:13897]

Pathway: L-tyrosine biosynthesis (amino-acid biosynthesis) in Buttiauxella brennerae ATCC 51605.
